Naphthalene degradation - Thauera chlorobenzoica
KEGG pathway tcl00626
Organism: Thauera chlorobenzoica (Prokaryotes > Bacteria > Betaproteobacteria > Thauera)
Projected from a reference pathway through KEGG orthologs, so not all of it need apply to this organism.
Class: Metabolism > Xenobiotics biodegradation and metabolism

Reactions
1-Hydroxymethylnaphthalene => 1-Naphthaldehyde. 1-Hydroxymethylnaphthalene + NAD+ <=> 1-Naphthaldehyde + NADH + H+ (R06917, EC 1.1.1.1). Catalysed by S-(hydroxymethyl)glutathione dehydrogenase / alcohol dehydrogenase: Tchl_0785; alcohol dehydrogenase: Tchl_1176.
(2-Naphthyl)methanol => 2-Naphthaldehyde. (2-Naphthyl)methanol + NAD+ <=> 2-Naphthaldehyde + NADH + H+ (R06927, EC 1.1.1.1). Catalysed by S-(hydroxymethyl)glutathione dehydrogenase / alcohol dehydrogenase: Tchl_0785; alcohol dehydrogenase: Tchl_1176.
